Chorismate biosynthesis in Rothia aeria F0474

Class: Metabolic intermediate biosynthesis. Proteins placed by automatic annotation (unreviewed entries).

Sub-pathway: chorismate from D-erythrose 4-phosphate and phosphoenolpyruvate
Step 1 of 7: 3-deoxy-7-phosphoheptulonate synthase (EC 2.5.1.54). Genes: HMPREF1324_0993 (I0UR24)
  D-erythrose 4-phosphate + phosphoenolpyruvate + H2O = 7-phospho-2-dehydro-3-deoxy-D-arabino-heptonate + phosphate [RHEA:14717]
Step 2 of 7: 3-dehydroquinate synthase (EC 4.2.3.4). Genes: aroB (HMPREF1324_0882, I0UVN4)
  7-phospho-2-dehydro-3-deoxy-D-arabino-heptonate = 3-dehydroquinate + phosphate [RHEA:21968]
Step 3 of 7: 3-dehydroquinate dehydratase (EC 4.2.1.10). Genes: aroQ (HMPREF1324_2337, I0UU94)
  3-dehydroquinate = 3-dehydroshikimate + H2O [RHEA:21096]
Step 5 of 7: shikimate kinase (EC 2.7.1.71). Genes: aroK (HMPREF1324_0883, I0UVR5)
  shikimate + ATP = 3-phosphoshikimate + ADP + H(+) [RHEA:13121]
Step 6 of 7: 3-phosphoshikimate 1-carboxyvinyltransferase (EC 2.5.1.19). Genes: aroA (HMPREF1324_2271, I0UUV9)
  3-phosphoshikimate + phosphoenolpyruvate = 5-O-(1-carboxyvinyl)-3-phosphoshikimate + phosphate [RHEA:21256]
Step 7 of 7: chorismate synthase (EC 4.2.3.5). Genes: aroC (HMPREF1324_0884, I0UVL8)
  5-O-(1-carboxyvinyl)-3-phosphoshikimate = chorismate + phosphate [RHEA:21020]
